Protein pupylation in Corynebacterium mustelae

Class: Protein modification. Proteins placed by automatic annotation (unreviewed entries).

Other members. Genes: pafA (CMUST_08010, A0A0G3H471)
